# Cellular respiration > glycolysis > cytosolic glycolysis > phosphofructokinase activities

Organism: Carpinus fangiana
Source: MapMan bin assignment (PLAZA 5.0)

Cellular respiration > glycolysis > cytosolic glycolysis > phosphofructokinase activities > ATP-dependent phosphofructokinase (3):
- Cfa003151
- Cfa013390
- Cfa013577

Cellular respiration > glycolysis > cytosolic glycolysis > phosphofructokinase activities > pyrophosphate-dependent phosphofructokinase (3):
Cfa014326, Cfa014150, Cfa000157

Identifier: 2.1.1.1
Parent bin: Cellular respiration > glycolysis > cytosolic glycolysis
Child terms with annotated genes: Cellular respiration > glycolysis > cytosolic glycolysis > phosphofructokinase activities > ATP-dependent phosphofructokinase (3); Cellular respiration > glycolysis > cytosolic glycolysis > phosphofructokinase activities > pyrophosphate-dependent phosphofructokinase (3)
